D-tagatose 6-phosphate degradation in Clostridium puniceum

Class: Carbohydrate metabolism. Proteins placed by automatic annotation (unreviewed entries).

Sub-pathway: D-glyceraldehyde 3-phosphate and glycerone phosphate from D-tagatose 6-phosphate
Step 1 of 2: tagatose-6-phosphate kinase (EC 2.7.1.144). Genes: lacC_2 (CLPUN_43510, A0A1S8T848), lacC_1 (CLPUN_32840, A0A1S8TC69)
  D-tagatofuranose 6-phosphate + ATP = D-tagatofuranose 1,6-bisphosphate + ADP + H(+) [RHEA:12420]
